# Melanogenesis - Arvicola amphibius (Eurasian water vole)
KEGG pathway aamp04916
Organism: Arvicola amphibius (Eurasian water vole) (Eukaryotes > Animals > Mammals > Rodents)
Projected from a reference pathway through KEGG orthologs, so not all of it need apply to this organism.
Class: Organismal Systems > Endocrine system

Cutaneous melanin pigment plays a critical role in camouflage, mimicry, social communication, and protection against harmful effects of solar radiation. Melanogenesis is under complex regulatory control by multiple agents. The most important positive regulator of melanogenesis is the MC1 receptor with its ligands melanocortic peptides. MC1R activates the cyclic AMP (cAMP) response-element binding protein (CREB). Increased expression of MITF and its activation by phosphorylation (P) stimulate the transcription of tyrosinase (TYR), tyrosinase-related protein 1 (TYRP1), and dopachrome tautomerase (DCT), which produce melanin. Melanin synthesis takes place within specialized intracellular organelles named melanosomes. Melanin-containing melanosomes then move from the perinuclear region to the dendrite tips and are transferred to keratinocytes by a still not well-characterized mechanism.

[Interactions and regulation (reference wiring, genes placed by orthology)]
* Gnas/119814944 [GNAS] activates Adcy1 group (Adcy1, Adcy2, Adcy3, Adcy4, Adcy5, Adcy6, Adcy7, Adcy8, Adcy9).
* Wnt2b group (Wnt2b, Wnt2, Wnt3, Wnt4, Wnt5a, Wnt5b, Wnt6, Wnt7a, Wnt7b, Wnt8b, Wnt8a, Wnt9b, Wnt9a, Wnt10a, Wnt10b, Wnt11, Wnt16, Wnt1) activates Fzd2 group (Fzd2, Fzd3, Fzd4, Fzd8, Fzd5, Fzd6, Fzd7, Fzd1, Fzd9, Fzd10) by phosphorylation.
* Fzd2 group activates Gnao1/119812597 [GNAQ] by phosphorylation.
* Gnao1/119812597 [GNAQ] activates Dvl1/Dvl2/Dvl3 by phosphorylation.
* Dvl1/Dvl2/Dvl3 inhibits Gsk3b.
* Gsk3b inhibits Ctnnb1 by phosphorylation.
* Ctnnb1 activates Tcf7 group (Tcf7, Tcf7l1, Tcf7l2, Lef1).
* Tcf7 group induces expression of Mitf/119826419 [MITF].
* Prkacb/Prkaca activates the complex of Ep300/Crebbp + Creb1 group (Creb1, Creb3l1, Creb3l3, Creb3l4, Creb3, Creb3l2) by phosphorylation.
* The complex of Ep300/Crebbp + Creb1 group induces expression of Mitf/119826419 [MITF].
* Kitlg activates Kit.
* Kit activates Hras group (Hras, Kras, Nras, 119804230 [KRAS]).
* Hras group activates Raf1/119805902 [RAF1].
* Raf1/119805902 [RAF1] activates Map2k1/Map2k2 by phosphorylation.
* Map2k1/Map2k2 activates Mapk1/Mapk3 by phosphorylation.
* Mapk1/Mapk3 activates Mitf/119826419 [MITF] by phosphorylation.
* Mitf/119826419 [MITF] induces expression of Tyr, Tyrp1 and Dct.
* Edn1 activates Ednrb.
* Ednrb activates Gnao1 group (Gnao1, Gnai3, Gnai2, Gnai1, 119804038 [GNAI]).
* Gnao1 group activates Plcb2 group (Plcb2, Plcb1, Plcb4, Plcb3).
* Plcb2 group is linked to Calm3 group (Calm3, Calm2, Calml4, Calml3, Calm1, 119809106 [CALM], 119815477 [CALM], 119817552 [CALM]) via Calcium cation.
* Plcb2 group is linked to Prkca/Prkcb/Prkcg via Diacylglycerol.
* Calm3 group activates Camk2g group (Camk2g, Camk2d, Camk2b, Camk2a).
* Prkca/Prkcb/Prkcg acts indirectly on Prkacb/Prkaca.
* Prkcb activates Tyr by phosphorylation.

[Genes]
* Pomc (119808080): pro-opiomelanocortin [K05228]
* Asip (119813977): agouti-signaling protein [K08725]
* Gnas (119814107): guanine nucleotide-binding protein G(s) subunit alpha isoforms XLas isoform X1 [K04632]
* 119814944: guanine nucleotide-binding protein G(s) subunit alpha [K04632]
* Adcy1 (119800365): adenylate cyclase type 1 [K08041; EC 4.6.1.1]
* Adcy2 (119809754): adenylate cyclase type 2 [K08042; EC 4.6.1.1]
* Adcy3 (119807554): adenylate cyclase type 3 isoform X1 [K08043; EC 4.6.1.1]
* Adcy4 (119800380): adenylate cyclase type 4 [K08044; EC 4.6.1.1]
* Adcy5 (119824190): adenylate cyclase type 5 [K08045; EC 4.6.1.1]
* Adcy6 (119822579): adenylate cyclase type 6 isoform X1 [K08046; EC 4.6.1.1]
* Adcy7 (119801694): adenylate cyclase type 7 isoform X1 [K08047; EC 4.6.1.1]
* Adcy8 (119823121): adenylate cyclase type 8 isoform X1 [K08048; EC 4.6.1.1]
* Adcy9 (119811771): adenylate cyclase type 9 isoform X1 [K08049; EC 4.6.1.1]
* Prkacb (119800975): LOW QUALITY PROTEIN: cAMP-dependent protein kinase catalytic subunit beta [K04345; EC 2.7.11.11]
* Prkaca (119802004): cAMP-dependent protein kinase catalytic subunit alpha [K04345; EC 2.7.11.11]
* Creb1 (119820446): cyclic AMP-responsive element-binding protein 1 isoform X1 [K05870]
* Creb3l1 (119814789): cyclic AMP-responsive element-binding protein 3-like protein 1 isoform X1 [K09048]
* Creb3l3 (119821362): cyclic AMP-responsive element-binding protein 3-like protein 3 [K09048]
* Creb3l4 (119801303): cyclic AMP-responsive element-binding protein 3-like protein 4 [K09048]
* Creb3 (119826298): cyclic AMP-responsive element-binding protein 3 [K09048]
* Creb3l2 (119806715): cyclic AMP-responsive element-binding protein 3-like protein 2 isoform X1 [K09048]
* Ep300 (119822927): histone acetyltransferase p300 [K04498; EC 2.3.1.48]
* Crebbp (119811558): LOW QUALITY PROTEIN: CREB-binding protein [K04498; EC 2.3.1.48]
* Mitf (119806804): microphthalmia-associated transcription factor isoform X1 [K09455]
* 119826419: microphthalmia-associated transcription factor-like [K09455]
* Wnt1 (119824043): proto-oncogene Wnt-1 [K03209]
* Wnt2b (119801133): protein Wnt-2b [K00182]
* Wnt2 (119807630): protein Wnt-2 [K00182]
* Wnt3 (119813159): proto-oncogene Wnt-3 [K00312]
* Wnt4 (119817378): protein Wnt-4 [K00408]
* Wnt5a (119827774): protein Wnt-5a isoform X1 [K00444]
* Wnt5b (119808280): protein Wnt-5b [K00444]
* Wnt6 (119821641): protein Wnt-6 [K00445]
* Wnt7a (119808152): protein Wnt-7a [K00572]
* Wnt7b (119823832): protein Wnt-7b isoform X1 [K00572]
* Wnt8b (119801469): protein Wnt-8b [K00714]
* Wnt8a (119815317): protein Wnt-8a [K00714]
* Wnt9b (119812884): protein Wnt-9b [K01064]
* Wnt9a (119813175): protein Wnt-9a [K01064]
* Wnt10a (119821609): protein Wnt-10a [K01357]
* Wnt10b (119823873): protein Wnt-10b [K01357]
* Wnt11 (119802903): protein Wnt-11 isoform X1 [K01384]
* Wnt16 (119808392): protein Wnt-16 [K01558]
* Fzd7 (119803883): frizzled-7 [K02432]
* Fzd1 (119803894): frizzled-1 [K02432]
* Fzd2 (119813185): frizzled-2 [K02235]
* Fzd3 (119800348): frizzled-3 [K02329]
* Fzd4 (119802675): frizzled-4 [K02354]
* Fzd8 (119802282): frizzled-8 [K02375]
* Fzd5 (119820296): frizzled-5 [K02375]
* Fzd6 (119822803): frizzled-6 [K02376]
* Fzd9 (119825464): frizzled-9 [K02842]
* Fzd10 (119825673): frizzled-10 [K02842]
* Gnao1 (119802270): guanine nucleotide-binding protein G(o) subunit alpha isoform X1 [K04534]
* 119812597: guanine nucleotide-binding protein G(q) subunit alpha [K04634]
* Dvl1 (119816593): segment polarity protein dishevelled homolog DVL-1 isoform X1 [K02353]
* Dvl2 (119811174): segment polarity protein dishevelled homolog DVL-2 isoform X1 [K02353]
* Dvl3 (119824840): segment polarity protein dishevelled homolog DVL-3 isoform X1 [K02353]
* Gsk3b (119824224): LOW QUALITY PROTEIN: glycogen synthase kinase-3 beta [K03083; EC 2.7.11.26]
* Ctnnb1 (119808978): catenin beta-1 [K02105]
* Tcf7 (119812304): transcription factor 7 isoform X1 [K02620]
* Tcf7l1 (119807723): transcription factor 7-like 1 isoform X1 [K04490]
* Tcf7l2 (119806595): transcription factor 7-like 2 isoform X1 [K04491]
* Lef1 (119800683): lymphoid enhancer-binding factor 1 [K04492]
* Kitlg (119803565): kit ligand isoform X1 [K05461]
* Kit (119799770): mast/stem cell growth factor receptor Kit isoform X1 [K05091; EC 2.7.10.1]
* Hras (119800249): GTPase HRas isoform X1 [K02833]
* 119804230: GTPase KRas [K07827]
* Kras (119806318): GTPase KRas isoform X1 [K07827]
* Nras (119801497): GTPase NRas [K07828]
* Raf1 (119808272): RAF proto-oncogene serine/threonine-protein kinase isoform X1 [K04366; EC 2.7.11.1]
* 119805902: RAF proto-oncogene serine/threonine-protein kinase [K04366; EC 2.7.11.1]
* Map2k1 (119809903): dual specificity mitogen-activated protein kinase kinase 1 [K04368; EC 2.7.12.2]
* Map2k2 (119827491): dual specificity mitogen-activated protein kinase kinase 2 [K04369; EC 2.7.12.2]
* Mapk1 (119824680): mitogen-activated protein kinase 1 [K04371; EC 2.7.11.24]
* Mapk3 (119813356): mitogen-activated protein kinase 3 [K04371; EC 2.7.11.24]
* Tyr (119803035): tyrosinase isoform X1 [K00505; EC 1.14.18.1]
* Tyrp1 (119817775): 5,6-dihydroxyindole-2-carboxylic acid oxidase [K00506; EC 1.14.18.-]
* Dct (119800423): L-dopachrome tautomerase isoform X1 [K01827; EC 5.3.3.12]
* Edn1 (119816881): endothelin-1 [K16366]
* Ednrb (119800039): endothelin receptor type B [K04198]
* Gnai3 (119800621): guanine nucleotide-binding protein G(i) subunit alpha-3 [K04630]
* Gnai2 (119809628): guanine nucleotide-binding protein G(i) subunit alpha-2 [K04630]
* Gnai1 (119803872): guanine nucleotide-binding protein G(i) subunit alpha-1 isoform X1 [K04630]
* 119804038: guanine nucleotide-binding protein G(i) subunit alpha-2-like [K04630]
* Plcb2 (119814344): 1-phosphatidylinositol 4,5-bisphosphate phosphodiesterase beta-2 isoform X1 [K05858; EC 3.1.4.11]
* Plcb1 (119814366): 1-phosphatidylinositol 4,5-bisphosphate phosphodiesterase beta-1 isoform X1 [K05858; EC 3.1.4.11]
* Plcb4 (119814933): 1-phosphatidylinositol 4,5-bisphosphate phosphodiesterase beta-4 [K05858; EC 3.1.4.11]
* Plcb3 (119824882): 1-phosphatidylinositol 4,5-bisphosphate phosphodiesterase beta-3 [K05858; EC 3.1.4.11]
* Calm3 (119821021): calmodulin-3 [K02183]
* Calm2 (119808332): calmodulin-2 [K02183]
* Calml4 (119808754): calmodulin-like protein 4 [K02183]
* 119809106: calmodulin-1 [K02183]
* 119815477: calmodulin-1 [K02183]
* Calml3 (119817551): calmodulin-like protein 3 [K02183]
* 119817552: calmodulin-4-like [K02183]
* Calm1 (119818370): calmodulin-1 [K02183]
* Camk2g (119800462): calcium/calmodulin-dependent protein kinase type II subunit gamma isoform X1 [K04515; EC 2.7.11.17]
* Camk2d (119800784): calcium/calmodulin-dependent protein kinase type II subunit delta isoform X1 [K04515; EC 2.7.11.17]
* Camk2b (119808786): calcium/calmodulin-dependent protein kinase type II subunit beta isoform X1 [K04515; EC 2.7.11.17]
* Camk2a (119814221): calcium/calmodulin-dependent protein kinase type II subunit alpha isoform X1 [K04515; EC 2.7.11.17]
* Prkca (119812144): protein kinase C alpha type [K02677; EC 2.7.11.13]
* Prkcb (119822917): protein kinase C beta type isoform X1 [K19662; EC 2.7.11.13]
* Prkcg (119820784): protein kinase C gamma type [K19663; EC 2.7.11.13]

[Compounds on the reference map, across all species]
Calcium cation; L-Tyrosine; Diacylglycerol; 3',5'-Cyclic AMP; D-myo-Inositol 1,4,5-trisphosphate; Melanin

[Related pathways]
* Tyrosine metabolism; MAPK signaling pathway; Wnt signaling pathway; Melanoma
